# A6JA07
Organism: Rattus norvegicus (translated from human by orthology)
Identifier: A6JA07

Regulation collected from pathway and interaction resources:
- Binding partners, no direction known: Haus6 [HINT, IntAct, Lit-BM-17; PMID 19369198, 33961781, 36114186, 20360068]